Organism: Fragaria vesca
Source: MapMan bin assignment (PLAZA 5.0)

Subgroup 1 (2):
FvH4_2g29210, FvH4_6g29970

Subgroup 2 (3):
FvH4_3g27090, FvH4_4g11730, FvH4_5g26270

Subgroup 3 (2):
FvH4_1g07870, FvH4_2g13750

Subgroup 4 (4):
FvH4_5g13990, FvH4_5g21940, FvH4_6g47200, FvH4_6g00860

Subgroup 5 (2):
FvH4_1g06770, FvH4_5g14240

Subgroup 6 (2):
FvH4_3g13400, FvH4_4g24000

Subgroup 7 (1):
FvH4_4g29860

MapMan bin: RNA processing > pre-mRNA splicing > spliceosome assembly and disassembly > RNA helicase activities
Identifier: 16.2.7.1
Parent bin: RNA processing > pre-mRNA splicing > spliceosome assembly and disassembly
Child terms with annotated genes: RNA processing > pre-mRNA splicing > spliceosome assembly and disassembly > RNA helicase activities > RNA helicase (Sub2) (2); RNA processing > pre-mRNA splicing > spliceosome assembly and disassembly > RNA helicase activities > RNA helicase (Prp5) (3); RNA processing > pre-mRNA splicing > spliceosome assembly and disassembly > RNA helicase activities > RNA helicase (Prp28) (2); RNA processing > pre-mRNA splicing > spliceosome assembly and disassembly > RNA helicase activities > RNA helicase (Brr2) (4); RNA processing > pre-mRNA splicing > spliceosome assembly and disassembly > RNA helicase activities > RNA helicase (Prp2) (2); RNA processing > pre-mRNA splicing > spliceosome assembly and disassembly > RNA helicase activities > RNA helicase (Prp16) (2); RNA processing > pre-mRNA splicing > spliceosome assembly and disassembly > RNA helicase activities > RNA helicase (Prp22) (1)
